Menaquinone biosynthesis in Haplochromis burtoni

Class: Quinol/quinone metabolism. Proteins placed by automatic annotation (unreviewed entries).

Member: 4-hydroxybenzoate polyprenyltransferase (EC 2.5.1.39). Genes: ENSHBUG00000020012.1 (A0A3Q2X2C3)
  menadiol + (2E,6E,10E)-geranylgeranyl diphosphate = menaquinol-4 + diphosphate [RHEA:74083]
  all-trans-decaprenyl diphosphate + 4-hydroxybenzoate = 4-hydroxy-3-(all-trans-decaprenyl)benzoate + diphosphate [RHEA:44564]
